One subsystem of Gut microbiome atlas model msp_1261, a genome-scale metabolic model of unclassified Clostridiales 2 (metagenomic species pangenome msp_1261): 6 reactions.
The model file names no subsystems; reactions are grouped by the subsystem or pathway that their identifiers have in BiGG, VMH, KEGG or MetaCyc, so a group may be only a fragment of its pathway.

1. L-Glutamate:NADP+ oxidoreductase (transaminating), EC 1.4.1.13
   NADPH + 2-Oxoglutarate + L-Glutamine + H+ → NADP + 2 L-Glutamate  (cytosol)

2. L-Aspartate:2-oxoglutarate aminotransferase, EC 2.6.1.1
   2-Oxoglutarate + L-Aspartate ⇌ L-Glutamate + Oxaloacetate  (cytosol)

3. L-Glutamate:NADP+ oxidoreductase (deaminating), EC 1.4.1.3, 1.4.1.4
   NADPH + NH3 + 2-Oxoglutarate + H+ → H2O + NADP + L-Glutamate  (cytosol)

4. L-Glutamine amidohydrolase, EC 3.5.1.2, 3.5.1.38, 6.3.5.5
   H2O + L-Glutamine → NH3 + L-Glutamate  (cytosol)

5. L-Asparagine amidohydrolase, EC 3.5.1.1, 3.5.1.38
   H2O + L-Asparagine → NH3 + L-Aspartate  (cytosol)

6. N-(L-Argininosuccinate) arginie-lyase, EC 4.3.2.1
   L-Argininosuccinate → L-Arginine + Fumarate  (cytosol)

Subsystem: Alanine, aspartate and glutamate metabolism